Pathway: Benzoate degradation - Clostridium innocuum
KEGG pathway ciu00362
Organism: Clostridium innocuum (Prokaryotes > Bacteria > Clostridia > Clostridium)
Genes are placed on KEGG's reference pathway by orthology. The organism may not use every step.
Class: Metabolism > Xenobiotics biodegradation and metabolism

Reactions
2-Carboxy-2,5-dihydro-5-oxofuran-2-acetate <=> 2-Oxo-2,3-dihydrofuran-5-acetate. 2-Carboxy-2,5-dihydro-5-oxofuran-2-acetate <=> 2-Oxo-2,3-dihydrofuran-5-acetate + CO2 (R03470, EC 4.1.1.44). Catalysed by 4-carboxymuconolactone decarboxylase: G4D55_20440.
Parapyruvate => Pyruvate. Parapyruvate <=> 2 Pyruvate (R00008, EC 4.1.3.17). Catalysed by 4-hydroxy-4-methyl-2-oxoglutarate aldolase: G4D55_03120.
(S)-3-Hydroxybutanoyl-CoA => Acetoacetyl-CoA. (S)-3-Hydroxybutanoyl-CoA + NADP+ <=> Acetoacetyl-CoA + NADPH + H+ (R01976, EC 1.1.1.157). Catalysed by 3-hydroxybutyryl-CoA dehydrogenase: G4D55_11840.
Acetoacetyl-CoA => Acetyl-CoA. 2 Acetyl-CoA <=> CoA + Acetoacetyl-CoA (R00238, EC 2.3.1.9). Catalysed by acetyl-CoA C-acetyltransferase: G4D55_11860, G4D55_11865.
4-Carboxy-4-hydroxy-2-oxoadipate <=> Oxaloacetate + Pyruvate (R00350, EC 4.1.3.17). Catalysed by 4-hydroxy-4-methyl-2-oxoglutarate aldolase: G4D55_03120.
